MapMan bin: Cell cycle organisation > DNA replication > telomere replication > telomerase ribonucleoprotein complex > associated TERT:POT-interacting component ARM
Species: Aquilegia oxysepala
Database: MapMan bin assignment (PLAZA 5.0)
Identifier: 13.2.5.1.3
Parent bin: Cell cycle organisation > DNA replication > telomere replication > telomerase ribonucleoprotein complex

Genes assigned to this bin (1):
- Aqoxy6G01433
